Carotenoid biosynthesis - Terricaulis silvestris
KEGG pathway tsv00906
Organism: Terricaulis silvestris (Prokaryotes > Bacteria > Alphaproteobacteria > Terricaulis)
Projected from a reference pathway through KEGG orthologs, so not all of it need apply to this organism.
Class: Metabolism > Metabolism of terpenoids and polyketides

[Reactions]
  Geranylgeranyl diphosphate => Prephytoene diphosphate. 2 Geranylgeranyl diphosphate <=> Diphosphate + Prephytoene diphosphate (R02065, EC 2.5.1.32). Catalysed by 15-cis-phytoene synthase: DSM104635_02267.
  Prephytoene diphosphate => 15-cis-Phytoene. Prephytoene diphosphate <=> Diphosphate + 15-cis-Phytoene (R04218, EC 2.5.1.32). Catalysed by 15-cis-phytoene synthase: DSM104635_02267.
  Prephytoene diphosphate => 15-cis-Phytoene. Prephytoene diphosphate <=> all-trans-Phytoene + Diphosphate (R07270, EC 2.5.1.32). Catalysed by 15-cis-phytoene synthase: DSM104635_02267.
